# Lipid metabolism > glycerolipid biosynthesis > triacylglycerol > acyl-CoA:diacylglycerol acyltransferase activities > acyl-CoA:diacylglycerol acyltransferase (DGAT1)

Organism: Actinidia chinensis
Source: MapMan bin assignment (PLAZA 5.0)

Genes assigned to this bin (1):
- Actinidia25240

Identifier: 5.2.3.1.1
Parent bin: Lipid metabolism > glycerolipid biosynthesis > triacylglycerol > acyl-CoA:diacylglycerol acyltransferase activities
